Organism: Colobus angolensis palliatus. Proteins placed by automatic annotation (unreviewed entries).

Sub-pathway: N-acetyl-alpha-D-glucosamine 1-phosphate from alpha-D-glucosamine 6-phosphate (route I)
Step 1 of 2: glucosamine-phosphate N-acetyltransferase (EC 2.3.1.4). Genes: ENSCANG00000031275.1 (A0A2K5IG50), ENSCANG00000034708.1 (A0A2K5J1D1)
  D-glucosamine 6-phosphate + acetyl-CoA = N-acetyl-D-glucosamine 6-phosphate + CoA + H(+) [RHEA:10292]
Step 2 of 2: phosphoacetylglucosamine mutase (EC 5.4.2.3). Genes: ENSCANG00000031560.1 (A0A2K5II75)
  N-acetyl-alpha-D-glucosamine 1-phosphate = N-acetyl-D-glucosamine 6-phosphate [RHEA:23804]

Sub-pathway: alpha-D-glucosamine 6-phosphate from D-fructose 6-phosphate
Step 1 of 1: glucosamine-6-phosphate deaminase (EC 3.5.99.6). Genes: ENSCANG00000018653.1 (A0A2K5HMD4), ENSCANG00000019934.1 (A0A2K5HNI2)
  alpha-D-glucosamine 6-phosphate + H2O = beta-D-fructose 6-phosphate + NH4(+) [RHEA:12172]
Step 1 of 1: glutamine--fructose-6-phosphate transaminase (isomerizing) (EC 2.6.1.16). Genes: ENSCANG00000040114.1 (A0A2K5JWD5)
  D-fructose 6-phosphate + L-glutamine = D-glucosamine 6-phosphate + L-glutamate [RHEA:13237]

Pathway: UDP-N-acetyl-alpha-D-glucosamine biosynthesis (nucleotide-sugar biosynthesis) in Colobus angolensis palliatus.
